Fructose and mannose metabolism - Aromatoleum petrolei
KEGG pathway apet00051
Organism: Aromatoleum petrolei (Prokaryotes > Bacteria > Betaproteobacteria > Aromatoleum)
The steps and any description are KEGG's general ones. This genome's genes are matched to them by orthology.
Class: Metabolism > Carbohydrate metabolism

## GDP-Man biosynthesis, Fru-6P => GDP-Man (module M01000, complete in this genome)
Step 1: D-Fructose 6-phosphate <=> D-Mannose 6-phosphate. D-Mannose 6-phosphate <=> D-Fructose 6-phosphate (R00772, EC 5.3.1.8). Catalysed by mannose-1-phosphate guanylyltransferase / mannose-6-phosphate isomerase: ToN1_17530, xanB (ToN1_37290).
Step 2: D-Mannose 6-phosphate <=> D-Mannose 1-phosphate (R01818, EC 5.4.2.8). Catalysed by phosphomannomutase / phosphoglucomutase: pgm (ToN1_35590).
Step 3: D-Mannose 1-phosphate => GDP-mannose. GTP + D-Mannose 1-phosphate <=> Diphosphate + GDP-mannose (R00885, EC 2.7.7.13). Catalysed by mannose-1-phosphate guanylyltransferase: ToN1_34860; mannose-1-phosphate guanylyltransferase / mannose-6-phosphate isomerase: ToN1_17530, xanB.

## GDP-L-Fuc biosynthesis, GDP-Man => GDP-L-Fuc (module M01016, complete in this genome)
Step 1: GDP-mannose => GDP-4-dehydro-6-deoxy-D-mannose. GDP-mannose <=> GDP-4-dehydro-6-deoxy-D-mannose + H2O (R00888, EC 4.2.1.47). Catalysed by GDPmannose 4,6-dehydratase: gmd1 (ToN1_17490), gmd2 (ToN1_17510).
Step 2: GDP-4-dehydro-6-deoxy-D-mannose => GDP-L-fucose. GDP-L-fucose + NADP+ <=> GDP-4-dehydro-6-deoxy-D-mannose + NADPH + H+ (R05692, EC 1.1.1.271). Catalysed by GDP-L-fucose synthase: fcl (ToN1_17520).

## Further reactions
* D-Fructose => D-Fructose 6-phosphate. ATP + D-Fructose <=> ADP + D-Fructose 6-phosphate (R00760, EC 2.7.1.4). Catalysed by fructokinase: ToN1_43760.
* D-Fructose 6-phosphate => D-Fructose 1,6-bisphosphate. ATP + D-Fructose 6-phosphate <=> ADP + D-Fructose 1,6-bisphosphate (R00756, EC 2.7.1.11). Catalysed by ATP-dependent phosphofructokinase / diphosphate-dependent phosphofructokinase: pfp (ToN1_36590).
* D-Fructose 1,6-bisphosphate => D-Fructose 6-phosphate. D-Fructose 1,6-bisphosphate + H2O <=> D-Fructose 6-phosphate + Orthophosphate (R00762, EC 3.1.3.11). Catalysed by fructose-1,6-bisphosphatase I / sedoheptulose-1,7-bisphosphatase: fbp1 (ToN1_02830); fructose-1,6-bisphosphatase I: fbp2 (ToN1_33620).
* D-Fructose 6-phosphate <=> D-Fructose 1,6-bisphosphate. Diphosphate + D-Fructose 6-phosphate <=> Orthophosphate + D-Fructose 1,6-bisphosphate (R00764, EC 2.7.1.90). Catalysed by ATP-dependent phosphofructokinase / diphosphate-dependent phosphofructokinase: pfp.
* D-Fructose 1,6-bisphosphate <=> D-Glyceraldehyde 3-phosphate. D-Fructose 1,6-bisphosphate <=> Glycerone phosphate + D-Glyceraldehyde 3-phosphate (R01068, EC 4.1.2.13). Catalysed by fructose-bisphosphate aldolase, class II: fbaA1 (ToN1_02880), fbaA2 (ToN1_34990).
* D-Glyceraldehyde 3-phosphate <=> Glycerone phosphate (R01015, EC 5.3.1.1). Catalysed by triosephosphate isomerase (TIM): tpiA (ToN1_38030).
* D-Fructose 1-phosphate <=> Glycerone phosphate + D-Glyceraldehyde (R02568, EC 4.1.2.13). Catalysed by fructose-bisphosphate aldolase, class II: fbaA1, fbaA2.
* D-Mannose => D-Mannose 6-phosphate. Protein N(pi)-phospho-L-histidine + D-Mannose <=> Protein histidine + D-Mannose 6-phosphate (R02630, EC 2.7.1.191). Catalysed by mannose PTS system EIIA component: ToN1_26540.
* 2,4-Diketo-3-deoxy-L-fuconate => (S)-Lactate. 2,4-Diketo-3-deoxy-L-fuconate + H2O <=> (S)-Lactate + Pyruvate (R10691, EC 3.7.1.26). Catalysed by 2,4-didehydro-3-deoxy-L-rhamnonate hydrolase: ToN1_23210, ToN1_43250.
* L-Fuculose 1-phosphate => (S)-Lactaldehyde + Glycerone phosphate. L-Fuculose 1-phosphate <=> Glycerone phosphate + (S)-Lactaldehyde (R02262, EC 4.1.2.17). Catalysed by L-fuculose-phosphate aldolase: ToN1_18970.

## Modules complete in this genome
* GDP-L-Fuc biosynthesis, GDP-Man => GDP-L-Fuc (M01016)
* GDP-Man biosynthesis, Fru-6P => GDP-Man (M01000)
